# Glycolysis / Gluconeogenesis - Sphingomonas alpina
KEGG pathway spap00010
Organism: Sphingomonas alpina (Prokaryotes > Bacteria > Alphaproteobacteria > Sphingomonas)
The steps and any description are KEGG's general ones. This genome's genes are matched to them by orthology.
Class: Metabolism > Carbohydrate metabolism

Glycolysis is the process of converting glucose into pyruvate and generating small amounts of ATP (energy) and NADH (reducing power). It is a central pathway that produces important precursor metabolites: six-carbon compounds of glucose-6P and fructose-6P and three-carbon compounds of glycerone-P, glyceraldehyde-3P, glycerate-3P, phosphoenolpyruvate, and pyruvate. Acetyl-CoA, another important precursor metabolite, is produced by oxidative decarboxylation of pyruvate. When the enzyme genes of this pathway are examined in completely sequenced genomes, the reaction steps of three-carbon compounds from glycerone-P to pyruvate form a conserved core module, which is found in almost all organisms and which sometimes contains operon structures in bacterial genomes. Gluconeogenesis is a synthesis pathway of glucose from noncarbohydrate precursors. It is essentially a reversal of glycolysis with minor variations of alternative paths.

[Pyruvate oxidation, pyruvate => acetyl-CoA (module M00307, complete in this genome)]
(1) Pyruvate + Thiamin diphosphate => 2-(alpha-Hydroxyethyl)thiamine diphosphate. Pyruvate + Thiamin diphosphate <=> 2-(alpha-Hydroxyethyl)thiamine diphosphate + CO2 (R00014, EC 1.2.4.1). Catalysed by pyruvate dehydrogenase E1 component subunit alpha: pdhA (H3Z74_09585); pyruvate dehydrogenase E1 component subunit beta: H3Z74_09580.
(2) 2-(alpha-Hydroxyethyl)thiamine diphosphate + Enzyme N6-(lipoyl)lysine <=> [Dihydrolipoyllysine-residue acetyltransferase] S-acetyldihydrolipoyllysine + Thiamin diphosphate (R03270, EC 1.2.4.1). Catalysed by pyruvate dehydrogenase E1 component subunit alpha: pdhA; pyruvate dehydrogenase E1 component subunit beta: H3Z74_09580.
(3) [Dihydrolipoyllysine-residue acetyltransferase] S-acetyldihydrolipoyllysine <=> Acetyl-CoA + Enzyme N6-(dihydrolipoyl)lysine. Acetyl-CoA + Enzyme N6-(dihydrolipoyl)lysine <=> CoA + [Dihydrolipoyllysine-residue acetyltransferase] S-acetyldihydrolipoyllysine (R02569, EC 2.3.1.12). Catalysed by pyruvate dehydrogenase E2 component (dihydrolipoyllysine-residue acetyltransferase): H3Z74_11330.
- Alternative to steps 1-3: Pyruvate => Acetyl-CoA. Pyruvate + CoA + NAD+ <=> Acetyl-CoA + CO2 + NADH + H+ (R00209, EC 1.2.1.104). Catalysed by pyruvate dehydrogenase E1 component subunit alpha: pdhA; pyruvate dehydrogenase E1 component subunit beta: H3Z74_09580; dihydrolipoyl dehydrogenase: lpdA (H3Z74_11315), lpdA (H3Z74_13850); pyruvate dehydrogenase E2 component (dihydrolipoyllysine-residue acetyltransferase): H3Z74_11330. Alternatively: 2 Reduced ferredoxin + Acetyl-CoA + CO2 + 2 H+ <=> 2 Oxidized ferredoxin + Pyruvate + CoA (R01196, EC 1.2.7.11). Catalysed by 2-oxoglutarate/2-oxoacid ferredoxin oxidoreductase subunit alpha: H3Z74_09665; 2-oxoglutarate/2-oxoacid ferredoxin oxidoreductase subunit beta: H3Z74_09660.
(4) Enzyme N6-(dihydrolipoyl)lysine <=> Enzyme N6-(lipoyl)lysine. Enzyme N6-(dihydrolipoyl)lysine + NAD+ <=> Enzyme N6-(lipoyl)lysine + NADH + H+ (R07618, EC 1.8.1.4). Catalysed by dihydrolipoyl dehydrogenase: lpdA.

[Glycolysis (Embden-Meyerhof pathway), glucose => pyruvate (module M00001, partly present)]
(1) alpha-D-Glucose => alpha-D-Glucose 6-phosphate. ATP + alpha-D-Glucose <=> ADP + alpha-D-Glucose 6-phosphate (R01786, EC 2.7.1.2). Catalysed by glucokinase: glk (H3Z74_08590).
(2) alpha-D-Glucose 6-phosphate <=> D-Fructose 6-phosphate (R13199, EC 5.3.1.9). Catalysed by glucose-6-phosphate isomerase: pgi (H3Z74_01325).
(3) D-Fructose 6-phosphate => D-Fructose 1,6-bisphosphate. Reaction R00756 or R05805. No gene is listed for this step.
(4) D-Fructose 1,6-bisphosphate <=> Glycerone phosphate + D-Glyceraldehyde 3-phosphate (R01068, EC 4.1.2.13). Catalysed by fructose-bisphosphate aldolase, class I: H3Z74_10845.
(5) Glycerone phosphate <=> D-Glyceraldehyde 3-phosphate. Reaction R01015. No gene is listed for this step.
(6) D-Glyceraldehyde 3-phosphate <=> 3-Phospho-D-glyceroyl phosphate. D-Glyceraldehyde 3-phosphate + Orthophosphate + NAD+ <=> 3-Phospho-D-glyceroyl phosphate + NADH + H+ (R01061, EC 1.2.1.12). Catalysed by glyceraldehyde 3-phosphate dehydrogenase (phosphorylating): gap (H3Z74_10860).
(7) 3-Phospho-D-glyceroyl phosphate <=> 3-Phospho-D-glycerate. ATP + 3-Phospho-D-glycerate <=> ADP + 3-Phospho-D-glyceroyl phosphate (R01512, EC 2.7.2.3). Catalysed by phosphoglycerate kinase: H3Z74_10855.
(8) 3-Phospho-D-glycerate <=> 2-Phospho-D-glycerate. 2-Phospho-D-glycerate <=> 3-Phospho-D-glycerate (R01518, EC 5.4.2.11). Catalysed by 2,3-bisphosphoglycerate-dependent phosphoglycerate mutase: gpmA (H3Z74_22740).
(9) 2-Phospho-D-glycerate <=> Phosphoenolpyruvate. 2-Phospho-D-glycerate <=> Phosphoenolpyruvate + H2O (R00658, EC 4.2.1.11). Catalysed by enolase 1/2/3: eno (H3Z74_10420).
(10) Phosphoenolpyruvate => Pyruvate. ATP + Pyruvate <=> ADP + Phosphoenolpyruvate (R00200, EC 2.7.1.40). Catalysed by pyruvate kinase: pyk (H3Z74_22765).

[Gluconeogenesis, oxaloacetate => fructose-6P (module M00003, partly present)]
(1) Oxaloacetate => Phosphoenolpyruvate. ATP + Oxaloacetate <=> ADP + Phosphoenolpyruvate + CO2 (R00341, EC 4.1.1.49). Catalysed by phosphoenolpyruvate carboxykinase (ATP): H3Z74_08860.
(2) Phosphoenolpyruvate <=> 2-Phospho-D-glycerate. Reaction R00658 (eno), as in step 9 of module M00001.
(3) 2-Phospho-D-glycerate <=> 3-Phospho-D-glycerate. Reaction R01518 (gpmA), as in step 8 of module M00001.
(4) 3-Phospho-D-glycerate <=> 3-Phospho-D-glyceroyl phosphate. Reaction R01512 (H3Z74_10855), as in step 7 of module M00001.
(5) 3-Phospho-D-glyceroyl phosphate <=> D-Glyceraldehyde 3-phosphate. Reaction R01061 (gap), as in step 6 of module M00001.
(6) D-Glyceraldehyde 3-phosphate <=> Glycerone phosphate. Reaction R01015. No gene is listed for this step.
(7) Glycerone phosphate + D-Glyceraldehyde 3-phosphate <=> D-Fructose 1,6-bisphosphate. Reaction R01068 (H3Z74_10845), as in step 4 of module M00001.
(8) D-Fructose 1,6-bisphosphate => D-Fructose 6-phosphate. D-Fructose 1,6-bisphosphate + H2O <=> D-Fructose 6-phosphate + Orthophosphate (R00762, EC 3.1.3.11). Catalysed by fructose-1,6-bisphosphatase II / sedoheptulose-1,7-bisphosphatase: glpX (H3Z74_02290).

[Further reactions]
- alpha-D-Glucose <=> beta-D-Glucose (R01602, EC 5.1.3.3). Catalysed by aldose 1-epimerase: H3Z74_00285, H3Z74_12350.
- beta-D-Glucose => beta-D-Glucose 6-phosphate. ATP + beta-D-Glucose <=> ADP + beta-D-Glucose 6-phosphate (R01600, EC 2.7.1.2). Catalysed by glucokinase: glk.
- alpha-D-Glucose 6-phosphate <=> beta-D-Glucose 6-phosphate (R02739, EC 5.3.1.9). Catalysed by glucose-6-phosphate isomerase: pgi.
- alpha-D-Glucose 6-phosphate <=> beta-D-Fructose 6-phosphate (R02740, EC 5.3.1.9). Catalysed by glucose-6-phosphate isomerase: pgi.
- Pyruvate <=> Phosphoenolpyruvate. ATP + Pyruvate + Orthophosphate <=> AMP + Phosphoenolpyruvate + Diphosphate (R00206, EC 2.7.9.1). Catalysed by pyruvate, orthophosphate dikinase: H3Z74_14565.
- Acetate => Acetyl-CoA. ATP + Acetate + CoA <=> AMP + Diphosphate + Acetyl-CoA (R00235, EC 6.2.1.1). Catalysed by acetyl-CoA synthetase: acs (H3Z74_14115).
- Acetaldehyde <=> Acetate. Acetaldehyde + NAD+ + H2O <=> Acetate + NADH + H+ (R00710, EC 1.2.1.3). Catalysed by aldehyde dehydrogenase (NAD+): H3Z74_12020.
- Ethanol <=> Acetaldehyde. Ethanol + NAD+ <=> Acetaldehyde + NADH + H+ (R00754, EC 1.1.1.1). Catalysed by S-(hydroxymethyl)glutathione dehydrogenase / alcohol dehydrogenase: H3Z74_06805, H3Z74_10995.

[Compounds on the reference map, across all species]
Pyruvate; Acetyl-CoA; D-Glucose; Acetate; Oxaloacetate; Thiamin diphosphate; Phosphoenolpyruvate; Acetaldehyde; D-Fructose 6-phosphate; D-Glucose 1-phosphate; Glycerone phosphate; D-Glyceraldehyde 3-phosphate; (S)-Lactate; 3-Phospho-D-glycerate; beta-D-Glucose; 3-Phospho-D-glyceroyl phosphate; alpha-D-Glucose; D-Fructose 1,6-bisphosphate; Ethanol; 2-Phospho-D-glycerate; alpha-D-Glucose 6-phosphate; 2,3-Bisphospho-D-glycerate; beta-D-Glucose 6-phosphate; Salicin; 2-(alpha-Hydroxyethyl)thiamine diphosphate; Arbutin; Arbutin 6-phosphate; Salicin 6-phosphate; Enzyme N6-(lipoyl)lysine; Enzyme N6-(dihydrolipoyl)lysine; [Dihydrolipoyllysine-residue acetyltransferase] S-acetyldihydrolipoyllysine

[Modules complete in this genome]
- Pyruvate oxidation, pyruvate => acetyl-CoA (M00307)

[Related pathways]
- Citrate cycle (TCA cycle); Pentose phosphate pathway; Starch and sucrose metabolism; Pyruvate metabolism; Propanoate metabolism; Carbon fixation by Calvin cycle
